MapMan bin: Cytoskeleton organisation > actin and tubulin folding > CCT chaperonin folding complex > subunit gamma (CCT3)
Species: Triticum aestivum
Database: MapMan bin assignment (PLAZA 5.0)
Identifier: 20.3.1.3
Parent bin: Cytoskeleton organisation > actin and tubulin folding > CCT chaperonin folding complex

Genes assigned to this bin (3):
- LOC123147902 (T-complex protein 1 subunit gamma)
- LOC123156094 (T-complex protein 1 subunit gamma)
- LOC123164375 (T-complex protein 1 subunit gamma)
